Biotin biosynthesis in Rhizoctonia solani 123E

Class: Cofactor biosynthesis. Proteins placed by automatic annotation (unreviewed entries).

Other members. Genes: V565_003500 (A0A074S841)
